Pathway: Monoterpenoid biosynthesis - Actinidia eriantha (wild kiwifruit)
KEGG pathway aew00902
Organism: Actinidia eriantha (wild kiwifruit) (Eukaryotes > Plants > Eudicots > Actinidiaceae)
The steps and any description are KEGG's general ones. This genome's genes are matched to them by orthology.
Class: Metabolism > Metabolism of terpenoids and polyketides

[Reactions]
- (6E)-8-Hydroxygeraniol => (6E)-8-Oxogeranial. (6E)-8-Hydroxygeraniol + 2 NADP+ <=> (6E)-8-Oxogeranial + 2 NADPH + 2 H+ (R08499, EC 1.1.1.324). Catalysed by 8-hydroxygeraniol dehydrogenase: 130751817, 130776906, 130781834, 130784599, 130784965.
- cis-trans-Nepetalactol => 7-Deoxyloganetic alcohol. cis-trans-Nepetalactol + [Reduced NADPH---hemoprotein reductase] + Oxygen <=> 7-Deoxyloganetic alcohol + [Oxidized NADPH---hemoprotein reductase] + H2O (R12231, EC 1.14.14.161). Catalysed by nepetalactol monooxygenase: 130788481.
- 7-Deoxyloganetic alcohol => Iridotrial. 7-Deoxyloganetic alcohol + [Reduced NADPH---hemoprotein reductase] + Oxygen <=> Iridotrial + [Oxidized NADPH---hemoprotein reductase] + 2 H2O (R12253, EC 1.14.14.161). Catalysed by nepetalactol monooxygenase: 130788481.
- Iridotrial => 7-Deoxyloganetate. Iridotrial + [Reduced NADPH---hemoprotein reductase] + Oxygen <=> 7-Deoxyloganetate + [Oxidized NADPH---hemoprotein reductase] + H2O (R12182, EC 1.14.14.161). Catalysed by nepetalactol monooxygenase: 130788481.
- (-)-Menthone => (+)-Neomenthol. (+)-Neomenthol + NADP+ <=> (-)-Menthone + NADPH + H+ (R02548, EC 1.1.1.208). Catalysed by (+)-neomenthol dehydrogenase: 130752481, 130752714, 130782660, 130782764, 130790607, 130791454.
